Organism: Corallococcus terminator. Proteins placed by automatic annotation (unreviewed entries).

Sub-pathway: CoA from (R)-pantothenate
Step 1 of 5: pantothenate kinase (EC 2.7.1.33). Genes: coaX (D7V88_29140, A0A3A8I6N5), coaA (D7V88_10220, A0A3A8J587)
  (R)-pantothenate + ATP = (R)-4'-phosphopantothenate + ADP + H(+) [RHEA:16373]
Step 3 of 5: phosphopantothenoylcysteine decarboxylase (EC 4.1.1.36); phosphopantothenate--cysteine ligase (CTP) (EC 6.3.2.5). Genes: coaBC (D7V88_34085, A0A3A8HV28)
  N-[(R)-4-phosphopantothenoyl]-L-cysteine + H(+) = (R)-4'-phosphopantetheine + CO2 [RHEA:16793]
  (R)-4'-phosphopantothenate + L-cysteine + CTP = N-[(R)-4-phosphopantothenoyl]-L-cysteine + CMP + diphosphate + H(+) [RHEA:19397]
Step 4 of 5: pantetheine-phosphate adenylyltransferase (EC 2.7.7.3). Genes: coaD (D7V88_38550, A0A3A8HN49), coaD (D7V88_16175, A0A3A8IXJ0)
  (R)-4'-phosphopantetheine + ATP + H(+) = 3'-dephospho-CoA + diphosphate [RHEA:19801]
Step 5 of 5: dephospho-CoA kinase (EC 2.7.1.24). Genes: coaE (D7V88_05425, A0A3A8JJX8)
  3'-dephospho-CoA + ATP = ADP + CoA + H(+) [RHEA:18245]

Pathway: coenzyme A biosynthesis (cofactor biosynthesis) in Corallococcus terminator.
